Pathway: Pantothenate and CoA biosynthesis - Methyloceanibacter caenitepidi
KEGG pathway mcg00770
Organism: Methyloceanibacter caenitepidi (Prokaryotes > Bacteria > Alphaproteobacteria > Methyloceanibacter)
Projected from a reference pathway through KEGG orthologs, so not all of it need apply to this organism.
Only part of this genome's gene assignments is listed here.
Class: Metabolism > Metabolism of cofactors and vitamins

Pantothenate biosynthesis, valine/L-aspartate => pantothenate (module M00119, complete in this genome)
1) L-Valine <=> 3-Methyl-2-oxobutanoic acid. L-Valine + 2-Oxoglutarate <=> 3-Methyl-2-oxobutanoic acid + L-Glutamate (R01214, EC 2.6.1.42). Catalysed by branched-chain amino acid aminotransferase: GL4_2687.
2) 3-Methyl-2-oxobutanoic acid => 2-Dehydropantoate. 5,10-Methylenetetrahydrofolate + 3-Methyl-2-oxobutanoic acid + H2O <=> Tetrahydrofolate + 2-Dehydropantoate (R01226, EC 2.1.2.11). Catalysed by 3-methyl-2-oxobutanoate hydroxymethyltransferase: GL4_2424.
3) 2-Dehydropantoate <=> (R)-Pantoate. (R)-Pantoate + NADP+ <=> 2-Dehydropantoate + NADPH + H+ (R02472, EC 1.1.1.169). Catalysed by 2-dehydropantoate 2-reductase: GL4_2703.
4) New starting compound: L-Aspartate => beta-Alanine. L-Aspartate <=> beta-Alanine + CO2 (R00489, EC 4.1.1.11). Catalysed by aspartate 1-decarboxylase: GL4_1529.
5) (R)-Pantoate + beta-Alanine => Pantothenate. ATP + (R)-Pantoate + beta-Alanine <=> AMP + Diphosphate + Pantothenate (R02473, EC 6.3.2.1). Catalysed by pantoate--beta-alanine ligase: GL4_2241.

Coenzyme A biosynthesis, pantothenate => CoA (module M00120, complete in this genome)
1) Pantothenate => D-4'-Phosphopantothenate. ATP + Pantothenate <=> ADP + D-4'-Phosphopantothenate (R03018, EC 2.7.1.33). Catalysed by type I pantothenate kinase: GL4_0297.
2) D-4'-Phosphopantothenate => (R)-4'-Phosphopantothenoyl-L-cysteine. CTP + D-4'-Phosphopantothenate + L-Cysteine <=> CMP + Diphosphate + (R)-4'-Phosphopantothenoyl-L-cysteine (R04231, EC 6.3.2.5). Catalysed by phosphopantothenoylcysteine decarboxylase / phosphopantothenate---cysteine ligase: GL4_0689.
3) (R)-4'-Phosphopantothenoyl-L-cysteine => Pantetheine 4'-phosphate. (R)-4'-Phosphopantothenoyl-L-cysteine <=> Pantetheine 4'-phosphate + CO2 (R03269, EC 4.1.1.36). Catalysed by phosphopantothenoylcysteine decarboxylase / phosphopantothenate---cysteine ligase: GL4_0689.
4) Pantetheine 4'-phosphate <=> Dephospho-CoA. ATP + Pantetheine 4'-phosphate <=> Diphosphate + Dephospho-CoA (R03035, EC 2.7.7.3). Catalysed by pantetheine-phosphate adenylyltransferase: GL4_1879.
5) Dephospho-CoA => CoA. ATP + Dephospho-CoA <=> ADP + CoA (R00130, EC 2.7.1.24). Catalysed by dephospho-CoA kinase: GL4_0318.

Further reactions
Pantetheine 4'-phosphate <=> Dephospho-CoA. Dephospho-CoA + H2O <=> Pantetheine 4'-phosphate + AMP (R03036, EC 3.6.1.9). Catalysed by nucleoside triphosphate diphosphatase: GL4_2151.
CoA + Apo-[acyl-carrier protein] => Acyl-carrier protein + Adenosine 3',5'-bisphosphate. CoA + Apo-[acyl-carrier protein] <=> Adenosine 3',5'-bisphosphate + Acyl-carrier protein (R01625, EC 2.7.8.7). Catalysed by holo-[acyl-carrier protein] synthase: GL4_1951.
Pyruvate => (S)-2-Acetolactate. (S)-2-Acetolactate + CO2 <=> 2 Pyruvate (R00226, EC 2.2.1.6). Catalysed by acetolactate synthase I/II/III large subunit: GL4_1611; acetolactate synthase I/III small subunit: GL4_1612.
(S)-2-Acetolactate => (R)-2,3-Dihydroxy-3-methylbutanoate. (R)-2,3-Dihydroxy-3-methylbutanoate + NADP+ <=> (S)-2-Acetolactate + NADPH + H+ (R04439, EC 1.1.1.86). Catalysed by ketol-acid reductoisomerase: GL4_1614.
(R)-2,3-Dihydroxy-3-methylbutanoate => 3-Methyl-2-oxobutanoic acid. (R)-2,3-Dihydroxy-3-methylbutanoate <=> 3-Methyl-2-oxobutanoic acid + H2O (R04441, EC 4.2.1.9). Catalysed by dihydroxy-acid dehydratase: GL4_1815.
Pantetheine => Pantetheine 4'-phosphate. ATP + Pantetheine <=> ADP + Pantetheine 4'-phosphate (R02971, EC 2.7.1.33). Catalysed by type I pantothenate kinase: GL4_0297.
N-((R)-Pantothenoyl)-L-cysteine => (R)-4'-Phosphopantothenoyl-L-cysteine. ATP + N-((R)-Pantothenoyl)-L-cysteine <=> ADP + (R)-4'-Phosphopantothenoyl-L-cysteine (R04391, EC 2.7.1.33). Catalysed by type I pantothenate kinase: GL4_0297.

Modules complete in this genome
Valine/isoleucine biosynthesis, pyruvate => valine / 2-oxobutanoate => isoleucine (M00019)
Pantothenate biosynthesis, valine/L-aspartate => pantothenate (M00119)
Coenzyme A biosynthesis, pantothenate => CoA (M00120)
